Pathway: One carbon pool by folate - Candidatus Andeanibacterium colombiense
KEGG pathway acob00670
Organism: Candidatus Andeanibacterium colombiense (Prokaryotes > Bacteria > Alphaproteobacteria > Andeanibacterium)
Genes are placed on KEGG's reference pathway by orthology. The organism may not use every step.
Class: Metabolism > Metabolism of cofactors and vitamins

[C1-unit interconversion, prokaryotes (module M00140, complete in this genome)]
Step 1: Tetrahydrofolate <=> 5,10-Methylenetetrahydrofolate. 5,10-Methylenetetrahydrofolate + Glycine + H2O <=> Tetrahydrofolate + L-Serine (R00945, EC 2.1.2.1). Catalysed by glycine hydroxymethyltransferase: P0Y56_02170.
Step 2: 5,10-Methylenetetrahydrofolate <=> 5,10-Methenyltetrahydrofolate. 5,10-Methylenetetrahydrofolate + NADP+ <=> 5,10-Methenyltetrahydrofolate + NADPH (R01220, EC 1.5.1.5). Catalysed by methylenetetrahydrofolate dehydrogenase (NADP+) / methenyltetrahydrofolate cyclohydrolase: folD (P0Y56_09180), folD (P0Y56_12845).
Step 3: 5,10-Methenyltetrahydrofolate <=> 10-Formyltetrahydrofolate. 5,10-Methenyltetrahydrofolate + H2O <=> 10-Formyltetrahydrofolate + H+ (R01655, EC 3.5.4.9). Catalysed by methylenetetrahydrofolate dehydrogenase (NADP+) / methenyltetrahydrofolate cyclohydrolase: folD.
Step 4: 10-Formyltetrahydrofolate <=> Tetrahydrofolate. Tetrahydrofolate + Formate + ATP <=> ADP + Orthophosphate + 10-Formyltetrahydrofolate (R00943, EC 6.3.4.3). Catalysed by formate--tetrahydrofolate ligase: P0Y56_05030.

[Methionine degradation (module M00035, partly present)]
Step 1: L-Methionine => S-Adenosyl-L-methionine. Orthophosphate + Diphosphate + S-Adenosyl-L-methionine <=> ATP + L-Methionine + H2O (R00177, EC 2.5.1.6). Catalysed by S-adenosylmethionine synthetase: metK (P0Y56_11685), metK (P0Y56_12560), metK (P0Y56_15980).
Step 2: S-Adenosyl-L-methionine => S-Adenosyl-L-homocysteine. S-Adenosyl-L-methionine + DNA cytosine <=> S-Adenosyl-L-homocysteine + 5-Methylcytosine in DNA (R04858, EC 2.1.1.37). Catalysed by DNA (cytosine-5)-methyltransferase 1: dcm (P0Y56_14190).
Step 3: S-Adenosyl-L-homocysteine => L-Homocysteine. S-Adenosyl-L-homocysteine + H2O <=> Adenosine + L-Homocysteine (R00192, EC 3.13.2.1). Catalysed by adenosylhomocysteinase: ahcY (P0Y56_00710), ahcY (P0Y56_12555), ahcY (P0Y56_15985).
Step 4: L-Serine + L-Homocysteine => L-Cystathionine. Reaction R01290. No gene is listed for this step.

[Further reactions]
Betaine aldehyde => Betaine. Betaine aldehyde + NAD+ + H2O <=> Betaine + NADH + 2 H+ (R02565, EC 1.2.1.8). Catalysed by betaine-aldehyde dehydrogenase: P0Y56_15160, P0Y56_15825.
Betaine aldehyde => Betaine. Betaine aldehyde + NADP+ + H2O <=> Betaine + NADPH + 2 H+ (R02566, EC 1.2.1.8). Catalysed by betaine-aldehyde dehydrogenase: P0Y56_15160, P0Y56_15825.
Tetrahydrofolate <=> 5,10-Methylenetetrahydrofolate. [Protein]-S8-aminomethyldihydrolipoyllysine + Tetrahydrofolate <=> Dihydrolipoylprotein + 5,10-Methylenetetrahydrofolate + Ammonia (R04125, EC 2.1.2.10). Catalysed by glycine cleavage system T protein (aminomethyltransferase): gcvT (P0Y56_08680).
5,10-Methylenetetrahydrofolate <=> Dihydrofolate. dUMP + 5,10-Methylenetetrahydrofolate <=> Dihydrofolate + dTMP (R02101, EC 2.1.1.45). Catalysed by thymidylate synthase: thyA (P0Y56_02560).
Dihydrofolate <=> Tetrahydrofolate. Tetrahydrofolate + NAD+ <=> Dihydrofolate + NADH + H+ (R00936, EC 1.5.1.3). Catalysed by dihydrofolate reductase: P0Y56_11050.
Dihydrofolate <=> Tetrahydrofolate. Tetrahydrofolate + NADP+ <=> Dihydrofolate + NADPH + H+ (R00939, EC 1.5.1.3). Catalysed by dihydrofolate reductase: P0Y56_11050.
5,10-Methylenetetrahydrofolate => 5-Methyltetrahydrofolate. 5-Methyltetrahydrofolate + NAD+ <=> 5,10-Methylenetetrahydrofolate + NADH + H+ (R07168, EC 1.5.1.54). Catalysed by methylenetetrahydrofolate reductase (NADH): P0Y56_12850.
5,10-Methenyltetrahydrofolate => Folinic acid. Folinic acid <=> 5,10-Methenyltetrahydrofolate + H2O (R02300, EC 2.1.2.10). Catalysed by glycine cleavage system T protein (aminomethyltransferase): gcvT.
Folinic acid => 5,10-Methenyltetrahydrofolate. ATP + Folinic acid + H+ <=> ADP + Orthophosphate + 5,10-Methenyltetrahydrofolate (R02301, EC 6.3.3.2). Catalysed by 5-formyltetrahydrofolate cyclo-ligase: P0Y56_02540, P0Y56_05265.
5,10-Methenyltetrahydrofolate => Tetrahydrofolate. 5'-Phosphoribosylglycinamide + 5,10-Methenyltetrahydrofolate + H2O <=> 5'-Phosphoribosyl-N-formylglycinamide + Tetrahydrofolate (R04326, EC 2.1.2.2). Catalysed by phosphoribosylglycinamide formyltransferase 1: P0Y56_16730.
10-Formyltetrahydrofolate <=> Tetrahydrofolate. 10-Formyltetrahydrofolate + 5'-Phosphoribosylglycinamide <=> Tetrahydrofolate + 5'-Phosphoribosyl-N-formylglycinamide (R04325, EC 2.1.2.2). Catalysed by phosphoribosylglycinamide formyltransferase 1: P0Y56_16730.
10-Formyltetrahydrofolate <=> Tetrahydrofolate. 10-Formyltetrahydrofolate + 1-(5'-Phosphoribosyl)-5-amino-4-imidazolecarboxamide <=> Tetrahydrofolate + 1-(5'-Phosphoribosyl)-5-formamido-4-imidazolecarboxamide (R04560, EC 2.1.2.3). Catalysed by phosphoribosylaminoimidazolecarboxamide formyltransferase / IMP cyclohydrolase: purH (P0Y56_10245).
Folate => Tetrahydrofolate. Tetrahydrofolate + 2 NAD+ <=> Folate + 2 NADH + 2 H+ (R00937, EC 1.5.1.3). Catalysed by dihydrofolate reductase: P0Y56_11050.
Folate => Tetrahydrofolate. Tetrahydrofolate + 2 NADP+ <=> Folate + 2 NADPH + 2 H+ (R00940, EC 1.5.1.3). Catalysed by dihydrofolate reductase: P0Y56_11050.
Folate <=> Dihydrofolate. Dihydrofolate + NAD+ <=> Folate + NADH + H+ (R02235, EC 1.5.1.3). Catalysed by dihydrofolate reductase: P0Y56_11050.
Folate <=> Dihydrofolate. Dihydrofolate + NADP+ <=> Folate + NADPH + H+ (R02236, EC 1.5.1.3). Catalysed by dihydrofolate reductase: P0Y56_11050.

[Other genes on the map]
gcvPA (P0Y56_08670): aminomethyl-transferring glycine dehydrogenase subunit GcvPA [K00282; EC 1.4.4.2]
gcvPB (P0Y56_08665): aminomethyl-transferring glycine dehydrogenase subunit GcvPB [K00283; EC 1.4.4.2]
lpdA (P0Y56_01610): dihydrolipoyl dehydrogenase [K00382; EC 1.8.1.4]
lpdA (P0Y56_03650): dihydrolipoyl dehydrogenase [K00382; EC 1.8.1.4]
gcvH (P0Y56_08675): glycine cleavage system protein GcvH [K02437]

[Modules complete in this genome]
Tetrahydrofolate biosynthesis, GTP => THF (M00126)
C1-unit interconversion, prokaryotes (M00140)
Glycine cleavage system (M00621)
